Organism: Enterococcus quebecensis. Proteins placed by automatic annotation (unreviewed entries).

Sub-pathway: L-leucine from 3-methyl-2-oxobutanoate
Step 1 of 4: 2-isopropylmalate synthase (EC 2.3.3.13). Genes: leuA (BCR23_06195, A0A1E5GUV5)
  3-methyl-2-oxobutanoate + acetyl-CoA + H2O = (2S)-2-isopropylmalate + CoA + H(+) [RHEA:21524]
Step 2 of 4: 3-isopropylmalate dehydratase (EC 4.2.1.33). Genes: leuC (BCR23_06185, A0A1E5GUU9), leuD (BCR23_06180, A0A1E5GUW2)
  (2R,3S)-3-isopropylmalate = (2S)-2-isopropylmalate [RHEA:32287]
Step 3 of 4: 3-isopropylmalate dehydrogenase (EC 1.1.1.85). Genes: leuB (BCR23_06190, A0A1E5GUX3)
  (2R,3S)-3-isopropylmalate + NAD(+) = 4-methyl-2-oxopentanoate + CO2 + NADH [RHEA:32271]
Step 4 of 4: branched-chain-amino-acid transaminase (EC 2.6.1.42). Genes: BCR23_14365 (A0A1E5GZM1)
  L-isoleucine + 2-oxoglutarate = (S)-3-methyl-2-oxopentanoate + L-glutamate [RHEA:24801]
  L-valine + 2-oxoglutarate = 3-methyl-2-oxobutanoate + L-glutamate [RHEA:24813]
  L-leucine + 2-oxoglutarate = 4-methyl-2-oxopentanoate + L-glutamate [RHEA:18321]

Pathway: L-leucine biosynthesis (amino-acid biosynthesis) in Enterococcus quebecensis.
